# Efferocytosis - Pezoporus occidentalis (night parrot)
KEGG pathway pocc04148
Organism: Pezoporus occidentalis (night parrot) (Eukaryotes > Animals > Birds > Psittaciformes)
Derived from the reference map by orthology, which does not show that the pathway is active here.
Only part of this genome's gene assignments is listed here.
Class: Cellular Processes > Transport and catabolism

Interactions and regulation (reference wiring, genes placed by orthology)
* CASP3 inhibits ATP8A2 group (ATP8A2, ATP8A1, ATP11B, ATP11A, ATP11C).
* ATP8A2 group binds CDC50A/134164121 [TMEM30].
* ATP8A2 group changes state to Phosphatidylserine.
* ATP binds P2RY2/P2RY12.
* UTP binds P2RY2/P2RY12.
* Sphingosine 1-phosphate binds S1PR1.
* S1PR1 activates NFATC1/NFATC3.
* NFATC1/NFATC3 induces expression of HIF1A/ARNT.
* THBS1 binds CD36.
* CD36 indirectly activates MAP2K1/MAP2K2.
* MAP2K1/MAP2K2 phosphorylates MAPK1.
* MAPK1 indirectly induces expression of PTGS2 and ATP2A3/ATP2A2/ATP2A1.
* PTGS2 indirectly activates Prostaglandin E2.
* Prostaglandin E2 activates PTGER2/PTGER4.
* ATP2A3/ATP2A2/ATP2A1 indirectly inhibits CAMK2A/CAMK2D/CAMK2G.
* CAMK2A/CAMK2D/CAMK2G phosphorylates MAPK13 group (MAPK13, MAPK14, MAPK12, MAPK11).
* MAPK13 group phosphorylates MAPKAPK2.
* MAPKAPK2 changes state to ALOX5 (phosphorylation).
* ANO3/ANO5/ANO9 changes state to Phosphatidylserine.
* Phosphatidylserine binds MFGE8, GAS6 and STAB1.
* MFGE8 binds ITGAV.
* ITGAV binds ITGB3/ITGB5.
* ITGB3/ITGB5 binds PTK2.
* GAS6 binds TYRO3.
* TYRO3 binds ELMO1.
* CALR3/CALR binds LRP1.
* JAK2 phosphorylates MAPK1.
* MAPK1 activates CEBPB.
* CEBPB induces expression of PPARG.
* PPARG binds RXRA.
* PPARG induces expression of GAS6, MFGE8 and CD36.
* RAB5A/RAB5B/RAB5C binds TGFBRAP1 group (TGFBRAP1, VPS16, VPS18, VPS33A).
* S-Adenosyl-L-methionine activates DNMT3A.
* DNMT3A indirectly inhibits DUSP5 group (DUSP5, DUSP8, DUSP7, DUSP16, DUSP4).
* DUSP5 group inhibits MAPK1.
* SLC66A1 changes state to L-Arginine.
* VPS16 group (VPS16, VPS18, VPS33A, VPS39, VPS41) binds RAB7A/RAB7B.
* NR1H3 induces expression of ABCA1.
* PLA2G15 activates PPARD/PPARG.

Genes
* ALOX5 (134157659): arachidonate 5-lipoxygenase [K00461; EC 1.13.11.34]
* ARG2 (134163959): arginase [K01476; EC 3.5.3.1]
* ODC1 (134171900): ornithine decarboxylase [K01581; EC 4.1.1.17]
* CASP3 (134169536): caspase 3 [K02187; EC 3.4.22.56]
* CX3CR1 (134165249): CX3C chemokine receptor 1 [K04192]
* PTGER2 (134163557): prostaglandin E receptor 2 [K04259]
* PTGER4 (134162021): prostaglandin E receptor 4 [K04261]
* P2RY2 (134174347): P2Y purinoceptor 2 [K04269]
* S1PR1 (134157317): sphingosine 1-phosphate receptor 1 [K04288]
* P2RY12 (134155648): P2Y purinoceptor 12 [K04298]
* MAP2K1 (134155031): mitogen-activated protein kinase kinase 1 [K04368; EC 2.7.12.2]
* MAP2K2 (134166987): mitogen-activated protein kinase kinase 2 [K04369; EC 2.7.12.2]
* MAPK1 (134170228): mitogen-activated protein kinase 1/3 [K04371; EC 2.7.11.24]
* CASP7 (134158189): caspase 7 [K04397; EC 3.4.22.60]
* CRK (134162192): C-crk adapter molecule crk [K04438]
* CRKL (134170164): C-crk adapter molecule crk [K04438]
* MAPK13 (134167212): p38 MAP kinase [K04441; EC 2.7.11.24]
* MAPK14 (134167214): p38 MAP kinase [K04441; EC 2.7.11.24]
* MAPK12 (134171733): p38 MAP kinase [K04441; EC 2.7.11.24]
* MAPK11 (134171735): p38 MAP kinase [K04441; EC 2.7.11.24]
* MAPKAPK2 (134156964): mitogen-activated protein kinase-activated protein kinase 2 [K04443; EC 2.7.11.1]
* NFATC1 (134163320): nuclear factor of activated T-cells, cytoplasmic 1 [K04446]
* JAK2 (134160478): Janus kinase 2 [K04447; EC 2.7.10.2]
* DUSP5 (134158159): dual specificity protein phosphatase [K04459; EC 3.1.3.16, 3.1.3.48]
* DUSP8 (134158925): dual specificity protein phosphatase [K04459; EC 3.1.3.16, 3.1.3.48]
* DUSP7 (134159407): dual specificity protein phosphatase [K04459; EC 3.1.3.16, 3.1.3.48]
* DUSP16 (134172123): dual specificity protein phosphatase [K04459; EC 3.1.3.16, 3.1.3.48]
* DUSP4 (134173504): dual specificity protein phosphatase [K04459; EC 3.1.3.16, 3.1.3.48]
* PPARD (134167203): peroxisome proliferator-activated receptor delta [K04504]
* CAMK2A (134159216): calcium/calmodulin-dependent protein kinase (CaM kinase) II [K04515; EC 2.7.11.17]
* CAMK2D (134164768): calcium/calmodulin-dependent protein kinase (CaM kinase) II [K04515; EC 2.7.11.17]
* CAMK2G (134174512): calcium/calmodulin-dependent protein kinase (CaM kinase) II [K04515; EC 2.7.11.17]
* LRP1 (134170876): low-density lipoprotein receptor-related protein 1 (alpha-2-macroglobulin receptor) [K04550]
* SPHK1 (134174629): sphingosine kinase [K04718; EC 2.7.1.91]
* TYRO3 (134172553): TYRO3 protein tyrosine kinase 3 [K05116; EC 2.7.10.1]
* IL10 (134156969): interleukin 10 [K05443]
* GAS6 (134157747): growth arrest-specific protein 6 isoform X1 [K05464]
* ABCA1 (134159146): ATP-binding cassette, subfamily A (ABC1), member 1 [K05641]
* PTK2 (134167836): focal adhesion kinase 1 [K05725; EC 2.7.10.2]
* ATP2A3 (134161779): P-type Ca2+ transporter type 2A [K05853; EC 7.2.2.10]
* ATP2A2 (134167339): P-type Ca2+ transporter type 2A [K05853; EC 7.2.2.10]
* ATP2A1 (134175992): P-type Ca2+ transporter type 2A [K05853; EC 7.2.2.10]
* ADAM17 (134171916): disintegrin and metalloproteinase domain-containing protein 17 [K06059; EC 3.4.24.86]
* PLA2G15 (134158844): lysophospholipase III [K06129; EC 3.1.1.5]
* CD36 (134170539): CD36 antigen [K06259]
* CD24 (134166733): CD24 antigen [K06469]
* ITGAV (134169993): integrin alpha V [K06487]
* ITGB3 (134165558): integrin beta 3 [K06493]
* BSG (134166927): basigin [K06535]
* ITGB5 (134157740): integrin beta 5 [K06588]
* ADAM10 (134168037): disintegrin and metalloproteinase domain-containing protein 10 [K06704; EC 3.4.24.81]
* ADAM9 (134164845): disintegrin and metalloproteinase domain-containing protein 9 [K06834; EC 3.4.24.-]
* 134172264: disintegrin and metalloproteinase domain-containing protein 9 [K06834; EC 3.4.24.-]
* PTPN11 (134161821): tyrosine-protein phosphatase non-receptor type 11 [K07293; EC 3.1.3.48]
* 134164404: tyrosine-protein phosphatase non-receptor type 11 [K07293; EC 3.1.3.48]
* SLC2A1 (134171951): MFS transporter, SP family, solute carrier family 2 (facilitated glucose transporter), member 1 [K07299]
* RAB14 (134175418): Ras-related protein Rab-14 [K07881]
* RAB5A (134155171): Ras-related protein Rab-5A [K07887]
* RAB5B (134169799): Ras-related protein Rab-5B [K07888]
* RAB5C (134168220): Ras-related protein Rab-5C [K07889]
* RAB7A (134172914): Ras-related protein Rab-7A [K07897; EC 3.6.5.2]
* RAB7B (134156944): Ras-related protein Rab-7B [K07898]
* RAB17 (134175820): Ras-related protein Rab-17 [K07909]
* CALR3 (134163653): calreticulin [K08057]
* CALR (134167069): calreticulin [K08057]
* HIF1A (134169860): hypoxia-inducible factor 1 alpha [K08268]
* RXRA (134175308): retinoid X receptor alpha [K08524]
* PPARG (134164639): peroxisome proliferator-activated receptor gamma [K08530]
* NR1H3 (134172616): liver X receptor alpha [K08536]
* CPT1A (134164453): carnitine O-palmitoyltransferase 1, liver isoform [K08765; EC 2.3.1.21]
* ARNT (134171684): aryl hydrocarbon receptor nuclear translocator [K09097]
* CEBPB (134161254): CCAAT/enhancer binding protein (C/EBP), beta [K10048]
* CH25H (134157644): cholesterol 25-hydroxylase [K10223; EC 1.14.99.38]
* PTGS2 (134157391): prostaglandin-endoperoxide synthase 2 [K11987; EC 1.14.99.1]
* ELMO1 (134165480): engulfment and cell motility protein 1 [K12366]
* 134174534: serum/glucocorticoid-regulated kinase 1 [K13302; EC 2.7.11.1]
* ATP8A2 (134161883): phospholipid-transporting ATPase [K14802; EC 7.6.2.1]
* ATP8A1 (134175946): phospholipid-transporting ATPase [K14802; EC 7.6.2.1]
* THBS1 (134163981): thrombospondin 1 [K16857]
* MFGE8 (134169762): lactadherin [K17253]
* NFATC3 (134158832): nuclear factor of activated T-cells, cytoplasmic 3 [K17333]
* DNMT3A (134165647): DNA (cytosine-5)-methyltransferase 3 [K17398; EC 2.1.1.37]
* STAB1 (134159399): stabilin-1 [K19020]
* ANO5 (134157845): anoctamin-5 [K19480]
* ANO3 (134161415): anoctamin-3 [K19498]
* ANO9 (134166083): anoctamin-9 [K19503]
* TGFBRAP1 (134157727): vacuolar protein sorting-associated protein 3 [K20177]
* VPS16 (134172446): vacuolar protein sorting-associated protein 16 [K20180]
* VPS18 (134172571): vacuolar protein sorting-associated protein 18 [K20181]
* VPS33A (134161283): vacuolar protein sorting-associated protein 33A [K20182]
* VPS39 (134172538): Vam6/Vps39-like protein vacuolar protein sorting-associated protein 39 [K20183]
* VPS41 (134167138): vacuolar protein sorting-associated protein 41 [K20184]
* SLC66A1 (134165786): solute carrier family 66 (lysosomal lysine-arginine transporter), member 1 [K23678]
* MEGF11 (134155027): multiple epidermal growth factor-like domains protein 10/11 [K24068]
* MEGF10 (134162987): multiple epidermal growth factor-like domains protein 10/11 [K24068]
* SCARF1 (134162182): scavenger receptor class F member 1 [K24318]
* ATP11B (134155682): phospholipid-transporting ATPase [K26934; EC 7.6.2.1]
* ATP11A (134164157): phospholipid-transporting ATPase [K26934; EC 7.6.2.1]
* ATP11C (134168072): phospholipid-transporting ATPase [K26934; EC 7.6.2.1]
* CDC50A (134158375): cell cycle control protein 50 [K26935]
* 134164121: cell cycle control protein 50 [K26935]
